Disease: syndromic X-linked intellectual disability Cabezas type
Species: Mus musculus
Database: Rat Genome Database disease ontology annotations
Description: A syndromic X-linked intellectual disability characterized by intellectual deficit, muscle wasting, short stature, hypogonadism, and abnormal gait, with variable occurrence of prominent lower lip, kyphosis, joint hyperextensibility, tremor, decreased fine motor coordination and impaired speech that has material basis in mutation in the CUL4B gene on chromosome Xq24.
Identifier: DOID:0060822
Synonyms: Cabezas syndrome; Cabezas syndrome; syndromic X-linked mental retardation 15; Cabezas X-Linked Mental Retardation Syndrome; CUL4B-RELATED X-LINKED INTELLECTUAL DISABILITY; mental retardation, X-linked, syndromic 15 (Cabezas type); MRSS
Parent terms: is a syndromic X-linked intellectual disability; is a hypogonadism; is a Growth Disorders
Evidence codes: ISO sequence orthology

Genes annotated directly (1):
- Cul4b (cullin 4B): ISO from OMIM; ISO from ClinVar PMID:17236139
